L-histidine biosynthesis in Geofilum rubicundum JCM 15548

Class: Amino-acid biosynthesis. Proteins placed by automatic annotation (unreviewed entries).

Sub-pathway: L-histidine from 5-phospho-alpha-D-ribose 1-diphosphate
Step 1 of 9: ATP phosphoribosyltransferase (EC 2.4.2.17). Genes: hisG (JCM15548_11207, A0A0E9LU06)
  1-(5-phospho-beta-D-ribosyl)-ATP + diphosphate = 5-phospho-alpha-D-ribose 1-diphosphate + ATP [RHEA:18473]
Step 3 of 9: phosphoribosyl-AMP cyclohydrolase (EC 3.5.4.19); phosphoribosyl-ATP diphosphatase (EC 3.6.1.31). Genes: hisI (JCM15548_13478, A0A0E9M178)
  1-(5-phospho-beta-D-ribosyl)-5'-AMP + H2O = 1-(5-phospho-beta-D-ribosyl)-5-[(5-phospho-beta-D-ribosylamino)methylideneamino]imidazole-4-carboxamide [RHEA:20049]
  1-(5-phospho-beta-D-ribosyl)-ATP + H2O = 1-(5-phospho-beta-D-ribosyl)-5'-AMP + diphosphate + H(+) [RHEA:22828]
Step 4 of 9: 1-(5-phosphoribosyl)-5-[(5-phosphoribosylamino)methylideneamino]imidazole-4-carboxamide isomerase (EC 5.3.1.16). Genes: hisA (JCM15548_13247, A0A0E9M1B9)
  1-(5-phospho-beta-D-ribosyl)-5-[(5-phospho-beta-D-ribosylamino)methylideneamino]imidazole-4-carboxamide = 5-[(5-phospho-1-deoxy-D-ribulos-1-ylimino)methylamino]-1-(5-phospho-beta-D-ribosyl)imidazole-4-carboxamide [RHEA:15469]
Step 5 of 9: imidazole glycerol-phosphate synthase (EC 4.3.2.10). Genes: hisF (JCM15548_13246, A0A0E9M0B4)
  5-[(5-phospho-1-deoxy-D-ribulos-1-ylimino)methylamino]-1-(5-phospho-beta-D-ribosyl)imidazole-4-carboxamide + L-glutamine = D-erythro-1-(imidazol-4-yl)glycerol 3-phosphate + 5-amino-1-(5-phospho-beta-D-ribosyl)imidazole-4-carboxamide + L-glutamate + H(+) [RHEA:24793]
Step 5 of 9: imidazole glycerol-phosphate synthase (EC 4.3.2.10); glutaminase (EC 3.5.1.2). Genes: hisH (JCM15548_13248, A0A0E9M0N2)
  5-[(5-phospho-1-deoxy-D-ribulos-1-ylimino)methylamino]-1-(5-phospho-beta-D-ribosyl)imidazole-4-carboxamide + L-glutamine = D-erythro-1-(imidazol-4-yl)glycerol 3-phosphate + 5-amino-1-(5-phospho-beta-D-ribosyl)imidazole-4-carboxamide + L-glutamate + H(+) [RHEA:24793]
  L-glutamine + H2O = L-glutamate + NH4(+) [RHEA:15889]
Step 6 of 9: imidazoleglycerol-phosphate dehydratase (EC 4.2.1.19); histidinol-phosphatase (EC 3.1.3.15). Genes: hisB (JCM15548_11203, A0A0E9LUS3)
  D-erythro-1-(imidazol-4-yl)glycerol 3-phosphate = 3-(imidazol-4-yl)-2-oxopropyl phosphate + H2O [RHEA:11040]
  L-histidinol phosphate + H2O = L-histidinol + phosphate [RHEA:14465]
Step 7 of 9: histidinol-phosphate transaminase (EC 2.6.1.9). Genes: hisC (JCM15548_11205, A0A0E9LW11)
  L-histidinol phosphate + 2-oxoglutarate = 3-(imidazol-4-yl)-2-oxopropyl phosphate + L-glutamate [RHEA:23744]
Step 8 of 9: histidinol-phosphatase (EC 3.1.3.15). Genes: JCM15548_12547 (A0A0E9LXH8)
  L-histidinol phosphate + H2O = L-histidinol + phosphate [RHEA:14465]
Step 9 of 9: histidinol dehydrogenase (EC 1.1.1.23). Genes: hisD (JCM15548_11206, A0A0E9LVA9)
  L-histidinol + 2 NAD(+) + H2O = L-histidine + 2 NADH + 3 H(+) [RHEA:20641]
